Serine biosynthesis in Candidatus Hydrogenisulfobacillus filiaventi

Genome GCA_902809825.1 (Clostridia); 2 of 4 orthologous groups present.

- SerA, Phosphoglycerate dehydrogenase (COG0111; EC 1.1.1.95): R50_0472 (CAB1127978.1, 525 aa)
- GlyA, Glycine/serine hydroxymethyltransferase (COG0112; EC 2.1.2.1): R50_1415 (CAB1128921.1, 417 aa)
Not found in this genome: SerC (COG1932), SerB (COG0560)
